Aromatic amino acid biosynthesis in Desulfobacter BMAN-1

Genome GCA_028768525.1 (Thermodesulfobacteriota); 20 of 23 orthologous groups present.

- AroGA, 3-deoxy-D-arabino-heptulosonate 7-phosphate (DAHP) synthase (COG2876; EC 2.5.1.54): HUN04_13720 (WDP90695.1, 335 aa), HUN04_25220 (WDP92844.1, 623 aa)
- AroG1, 3-deoxy-D-arabino-heptulosonate 7-phosphate (DAHP) synthase (COG0722; EC 2.5.1.54): HUN04_09275 (WDP89887.1, 347 aa)
- AroG2, 3-deoxy-D-arabino-heptulosonate 7-phosphate (DAHP) synthase (COG3200; EC 2.5.1.54): HUN04_24785 (WDP93402.1, 419 aa)
- AroB, 3-dehydroquinate synthetase (COG0337; EC 4.2.3.4): HUN04_13725 (WDP90696.1, 344 aa)
- AroQ, 3-dehydroquinate dehydratase (COG0757; EC 4.2.1.10): HUN04_21480 (WDP92148.1, 151 aa)
- AroE, Shikimate 5-dehydrogenase (COG0169; EC 1.1.1.25): HUN04_00220 (WDP88255.1, 270 aa)
- AroK, Shikimate kinase (COG0703; EC 2.7.1.71): HUN04_00230 (WDP93105.1, 175 aa), HUN04_16605 (WDP91227.1, 172 aa)
- AroA, 5-enolpyruvylshikimate-3-phosphate synthase (COG0128; EC 2.5.1.19): HUN04_00225 (WDP88256.1, 417 aa)
- AroC, Chorismate synthase (COG0082; EC 4.2.3.5): HUN04_00235 (WDP88257.1, 354 aa)
- PheA, Chorismate mutase (COG1605; EC 5.4.99.5): HUN04_00215 (WDP88254.1, 374 aa), HUN04_22130 (WDP92272.1, 380 aa)
- PheA2, Prephenate dehydratase (COG0077; EC 4.2.1.51): HUN04_00215 (WDP88254.1, 374 aa), HUN04_25220 (WDP92844.1, 623 aa)
- TyrA, Prephenate dehydrogenase (COG0287; EC 1.3.1.12): HUN04_22130 (WDP92272.1, 380 aa)
- TrpE, Anthranilate/para-aminobenzoate synthases component I (COG0147): HUN04_03600 (WDP88868.1, 492 aa), HUN04_24275 (WDP92668.1, 749 aa)
- PabA, Anthranilate/para-aminobenzoate synthase component II (glutamine amidotransferase) (COG0512): HUN04_03605 (WDP88869.1, 189 aa)
- TrpD, Anthranilate phosphoribosyltransferase glycosyltransferase domain (COG0547; EC 2.4.2.18): HUN04_03610 (WDP88870.1, 339 aa), HUN04_20955 (WDP92054.1, 369 aa)
- TrpF, Phosphoribosylanthranilate isomerase (COG0135; EC 5.3.1.24): HUN04_03620 (WDP93148.1, 210 aa)
- TrpC, Indole-3-glycerol phosphate synthase (COG0134; EC 4.1.1.48): HUN04_03615 (WDP88871.1, 265 aa)
- TrpA, Tryptophan synthase alpha chain (COG0159; EC 4.2.1.20): HUN04_16025 (WDP91121.1, 263 aa)
- TrpB, Tryptophan synthase beta chain (COG0133; EC 4.2.1.20): HUN04_16030 (WDP91122.1, 408 aa), HUN04_17480 (WDP91394.1, 408 aa)
- TrpB2, Predicted alternative tryptophan synthase beta-subunit (paralog of TrpB) (COG1350; EC 4.2.1.20): HUN04_17525 (WDP91403.1, 457 aa)
Not found in this genome: AroD (COG0710), AroK2 (COG1685), AroH (COG4401)
